# Monobactam biosynthesis - Saltatorellus ferox Poly30
KEGG pathway sfeo00261
Organism: Saltatorellus ferox Poly30
Genes are placed on KEGG's reference pathway by orthology. The organism may not use every step.
Only part of this genome's gene assignments is listed here.
Class: Metabolism > Biosynthesis of other secondary metabolites

Reactions
* Sulfate => Adenylyl sulfate. ATP + Sulfate <=> Diphosphate + Adenylyl sulfate (R00529, EC 2.7.7.4). Catalysed by sulfate adenylyltransferase subunit 2: cysD (Poly30_54050).
